Organism: Pseudoduganella lurida. Proteins placed by automatic annotation (unreviewed entries).

Sub-pathway: N(2)-acetyl-L-ornithine from L-glutamate
Step 1 of 4: amino-acid N-acetyltransferase (EC 2.3.1.1). Genes: argA (IP91_04229, A0A562R0Z8)
  L-glutamate + acetyl-CoA = N-acetyl-L-glutamate + CoA + H(+) [RHEA:24292]
Step 1 of 4: amino-acid N-acetyltransferase (EC 2.3.1.1); glutamate N-acetyltransferase (EC 2.3.1.35). Genes: argJ (IP91_03473, A0A562R3S2)
  L-glutamate + acetyl-CoA = N-acetyl-L-glutamate + CoA + H(+) [RHEA:24292]
  N(2)-acetyl-L-ornithine + L-glutamate = N-acetyl-L-glutamate + L-ornithine [RHEA:15349]
Step 2 of 4: acetylglutamate kinase (EC 2.7.2.8). Genes: argB (IP91_03763, A0A562R2Y3)
  N-acetyl-L-glutamate + ATP = N-acetyl-L-glutamyl 5-phosphate + ADP [RHEA:14629]
Step 3 of 4: N-acetyl-gamma-glutamyl-phosphate reductase (EC 1.2.1.38). Genes: argC (IP91_03620, A0A562R3K8)
  N-acetyl-L-glutamate 5-semialdehyde + phosphate + NADP(+) = N-acetyl-L-glutamyl 5-phosphate + NADPH + H(+) [RHEA:21588]
Step 4 of 4: acetylornithine transaminase (EC 2.6.1.11). Genes: argD (IP91_04562, A0A562QXF6)
  N(2)-acetyl-L-ornithine + 2-oxoglutarate = N-acetyl-L-glutamate 5-semialdehyde + L-glutamate [RHEA:18049]

Sub-pathway: carbamoyl phosphate from bicarbonate
Step 1 of 1: carbamoyl-phosphate synthase (glutamine-hydrolyzing) (EC 6.3.5.5). Genes: carA (IP91_00996, A0A562RLJ2)
  hydrogencarbonate + L-glutamine + 2 ATP + H2O = carbamoyl phosphate + L-glutamate + 2 ADP + phosphate + 2 H(+) [RHEA:18633]
  L-glutamine + H2O = L-glutamate + NH4(+) [RHEA:15889]
Step 1 of 1: carbamoyl-phosphate synthase (glutamine-hydrolyzing) (EC 6.3.5.5); carbamoyl-phosphate synthase (ammonia) (EC 6.3.4.16). Genes: carB (IP91_00995, A0A562RLJ1)
  hydrogencarbonate + L-glutamine + 2 ATP + H2O = carbamoyl phosphate + L-glutamate + 2 ADP + phosphate + 2 H(+) [RHEA:18633]
  hydrogencarbonate + NH4(+) + 2 ATP = carbamoyl phosphate + 2 ADP + phosphate + 2 H(+) [RHEA:18029]

Sub-pathway: L-arginine from L-ornithine and carbamoyl phosphate
Step 1 of 3: ornithine carbamoyltransferase (EC 2.1.3.3). Genes: IP91_01339 (A0A562RMI1)
  carbamoyl phosphate + L-ornithine = L-citrulline + phosphate + H(+) [RHEA:19513]
Step 2 of 3: argininosuccinate synthase (EC 6.3.4.5). Genes: argG (IP91_01340, A0A562RPG9)
  L-citrulline + L-aspartate + ATP = 2-(N(omega)-L-arginino)succinate + AMP + diphosphate + H(+) [RHEA:10932]
Step 3 of 3: argininosuccinate lyase (EC 4.3.2.1). Genes: argH (IP91_02079, A0A562RB25)
  2-(N(omega)-L-arginino)succinate = fumarate + L-arginine [RHEA:24020]

Pathway: L-arginine biosynthesis (amino-acid biosynthesis) in Pseudoduganella lurida.
